Aromatic amino acid biosynthesis in Flaviflexus salsibiostraticola KCTC 33148

Genome GCF_003952265.1 (Actinomycetota); 16 of 23 orthologous groups present.

- AroG2, 3-deoxy-D-arabino-heptulosonate 7-phosphate (DAHP) synthase (COG3200; EC 2.5.1.54): EJO69_RS01280 (WP_126042251.1, 452 aa)
  D-erythrose 4-phosphate + phosphoenolpyruvate + H2O = 7-phospho-2-dehydro-3-deoxy-D-arabino-heptonate + phosphate
- AroB, 3-dehydroquinate synthetase (COG0337; EC 4.2.3.4): EJO69_RS02305 (WP_126038687.1, 515 aa)
  7-phospho-2-dehydro-3-deoxy-D-arabino-heptonate = 3-dehydroquinate + phosphate
- AroD, 3-dehydroquinate dehydratase (COG0710; EC 4.2.1.10): EJO69_RS09280 (WP_164519929.1, 236 aa)
  3-dehydroquinate = 3-dehydroshikimate + H2O
- AroE, Shikimate 5-dehydrogenase (COG0169; EC 1.1.1.25): EJO69_RS02290 (WP_126038678.1, 279 aa)
  shikimate + NADP(+) = 3-dehydroshikimate + NADPH + H(+)
- AroK, Shikimate kinase (COG0703; EC 2.7.1.71): EJO69_RS02305 (WP_126038687.1, 515 aa), EJO69_RS02310 (WP_126038690.1, 171 aa)
  shikimate + ATP = 3-phosphoshikimate + ADP + H(+)
- AroA, 5-enolpyruvylshikimate-3-phosphate synthase (COG0128; EC 2.5.1.19): EJO69_RS06130 (WP_126040235.1, 427 aa)
  3-phosphoshikimate + phosphoenolpyruvate = 5-O-(1-carboxyvinyl)-3-phosphoshikimate + phosphate
- AroC, Chorismate synthase (COG0082; EC 4.2.3.5): EJO69_RS02300 (WP_126038684.1, 403 aa)
  5-O-(1-carboxyvinyl)-3-phosphoshikimate = chorismate + phosphate
- PheA, Chorismate mutase (COG1605; EC 5.4.99.5): EJO69_RS05120 (WP_126039914.1, 99 aa)
  chorismate = prephenate
- PheA2, Prephenate dehydratase (COG0077; EC 4.2.1.51): EJO69_RS08860 (WP_126041103.1, 309 aa)
  prephenate + H(+) = 3-phenylpyruvate + CO2 + H2O
- TyrA, Prephenate dehydrogenase (COG0287; EC 1.3.1.12): EJO69_RS03010 (WP_245993734.1, 360 aa)
  prephenate + NAD(+) = 3-(4-hydroxyphenyl)pyruvate + CO2 + NADH
- TrpE, Anthranilate/para-aminobenzoate synthases component I (COG0147): EJO69_RS03210 (WP_126039154.1, 530 aa), EJO69_RS10795 (WP_164519950.1, 623 aa)
- PabA, Anthranilate/para-aminobenzoate synthase component II (glutamine amidotransferase) (COG0512): EJO69_RS08465 (WP_126040988.1, 211 aa), EJO69_RS10795 (WP_164519950.1, 623 aa)
- TrpD, Anthranilate phosphoribosyltransferase glycosyltransferase domain (COG0547; EC 2.4.2.18): EJO69_RS01255 (WP_126038165.1, 350 aa)
  N-(5-phospho-beta-D-ribosyl)anthranilate + diphosphate = 5-phospho-alpha-D-ribose 1-diphosphate + anthranilate
- TrpC, Indole-3-glycerol phosphate synthase (COG0134; EC 4.1.1.48): EJO69_RS03200 (WP_126039148.1, 262 aa)
  1-(2-carboxyphenylamino)-1-deoxy-D-ribulose 5-phosphate + H(+) = (1S,2R)-1-C-(indol-3-yl)glycerol 3-phosphate + CO2 + H2O
- TrpA, Tryptophan synthase alpha chain (COG0159; EC 4.2.1.20): EJO69_RS03190 (WP_126039142.1, 261 aa)
  (1S,2R)-1-C-(indol-3-yl)glycerol 3-phosphate + L-serine = D-glyceraldehyde 3-phosphate + L-tryptophan + H2O
- TrpB, Tryptophan synthase beta chain (COG0133; EC 4.2.1.20): EJO69_RS03195 (WP_126039145.1, 400 aa)
  (1S,2R)-1-C-(indol-3-yl)glycerol 3-phosphate + L-serine = D-glyceraldehyde 3-phosphate + L-tryptophan + H2O
Not found in this genome: AroGA (COG2876), AroG1 (COG0722), AroQ (COG0757), AroK2 (COG1685), AroH (COG4401), TrpF (COG0135), TrpB2 (COG1350)
